A KEGG organism pathway
Organism: Peribacillus sp. R9-11 (Prokaryotes > Bacteria > Bacilli > Peribacillus)
Projected from a reference pathway through KEGG orthologs, so not all of it need apply to this organism.

[Reaction sequence 1]
1) Pyruvate + Thiamin diphosphate => 2-(alpha-Hydroxyethyl)thiamine diphosphate. Pyruvate + Thiamin diphosphate <=> 2-(alpha-Hydroxyethyl)thiamine diphosphate + CO2 (R00014, EC 1.2.4.1). Catalysed by pyruvate dehydrogenase E1 component subunit alpha: pdhA (RE409_07930); pyruvate dehydrogenase E1 component subunit beta: RE409_07935.
2) 2-(alpha-Hydroxyethyl)thiamine diphosphate + Enzyme N6-(lipoyl)lysine <=> [Dihydrolipoyllysine-residue acetyltransferase] S-acetyldihydrolipoyllysine + Thiamin diphosphate (R03270, EC 1.2.4.1). Catalysed by pyruvate dehydrogenase E1 component subunit alpha: pdhA; pyruvate dehydrogenase E1 component subunit beta: RE409_07935.
3) [Dihydrolipoyllysine-residue acetyltransferase] S-acetyldihydrolipoyllysine <=> Acetyl-CoA + Enzyme N6-(dihydrolipoyl)lysine. Acetyl-CoA + Enzyme N6-(dihydrolipoyl)lysine <=> CoA + [Dihydrolipoyllysine-residue acetyltransferase] S-acetyldihydrolipoyllysine (R02569, EC 2.3.1.12). Catalysed by pyruvate dehydrogenase E2 component (dihydrolipoyllysine-residue acetyltransferase): RE409_05865, RE409_07940, RE409_13885.
  Alternative to steps 1-3: Pyruvate => Acetyl-CoA. Pyruvate + CoA + NAD+ <=> Acetyl-CoA + CO2 + NADH + H+ (R00209, EC 1.2.1.104). Catalysed by pyruvate dehydrogenase E1 component subunit alpha: pdhA; pyruvate dehydrogenase E1 component subunit beta: RE409_07935; dihydrolipoyl dehydrogenase: lpdA (RE409_05870), lpdA (RE409_07945), lpdA (RE409_13880), lpdA (RE409_14690), lpdA (RE409_18565); pyruvate dehydrogenase E2 component (dihydrolipoyllysine-residue acetyltransferase): RE409_05865, RE409_07940, RE409_13885. Alternatively: 2 Reduced ferredoxin + Acetyl-CoA + CO2 + 2 H+ <=> 2 Oxidized ferredoxin + Pyruvate + CoA (R01196, EC 1.2.7.11). Catalysed by 2-oxoglutarate/2-oxoacid ferredoxin oxidoreductase subunit alpha: RE409_09195; 2-oxoglutarate/2-oxoacid ferredoxin oxidoreductase subunit beta: RE409_09200.
4) Enzyme N6-(dihydrolipoyl)lysine <=> Enzyme N6-(lipoyl)lysine. Enzyme N6-(dihydrolipoyl)lysine + NAD+ <=> Enzyme N6-(lipoyl)lysine + NADH + H+ (R07618, EC 1.8.1.4). Catalysed by dihydrolipoyl dehydrogenase: lpdA.

[Reaction sequence 2]
1) Acetyl-CoA <=> Acetyl phosphate. Acetyl-CoA + Orthophosphate <=> CoA + Acetyl phosphate (R00230, EC 2.3.1.8). Catalysed by phosphate acetyltransferase: pta (RE409_26900).
2) Acetyl phosphate <=> Acetate. ATP + Acetate <=> ADP + Acetyl phosphate (R00315, EC 2.7.2.1). Catalysed by acetate kinase: RE409_20870.

[Further reactions]
  Oxaloacetate <=> (S)-Malate. (S)-Malate + NAD+ <=> Oxaloacetate + NADH + H+ (R00342, EC 1.1.1.37). Catalysed by malate dehydrogenase: mdh (RE409_20725).
  Phosphoenolpyruvate => Pyruvate. ATP + Pyruvate <=> ADP + Phosphoenolpyruvate (R00200, EC 2.7.1.40). Catalysed by pyruvate kinase: pyk (RE409_20765).
  Acetate <=> Acetyl-CoA. ATP + Acetate + CoA <=> ADP + Acetyl-CoA + Orthophosphate (R00229, EC 6.2.1.13). Catalysed by acetate---CoA ligase (ADP-forming): RE409_15220.
  Acetate <=> Acetyl adenylate. ATP + Acetate <=> Diphosphate + Acetyl adenylate (R00316, EC 6.2.1.1). Catalysed by acetyl-CoA synthetase: RE409_15270, RE409_20950, acsA (RE409_21010).
  Acetyl adenylate <=> Acetyl-CoA. Acetyl adenylate + CoA <=> AMP + Acetyl-CoA (R00236, EC 6.2.1.1). Catalysed by acetyl-CoA synthetase: RE409_15270, RE409_20950, acsA.
  Acetyl-CoA => Acetoacetyl-CoA. 2 Acetyl-CoA <=> CoA + Acetoacetyl-CoA (R00238, EC 2.3.1.9). Catalysed by acetyl-CoA C-acetyltransferase: RE409_10685, RE409_10695, RE409_12775, RE409_21200, RE409_22330, RE409_26815, RE409_28200.
  Acetyl-CoA => (S)-Malate. (S)-Malate + CoA <=> Acetyl-CoA + H2O + Glyoxylate (R00472, EC 2.3.3.9). Catalysed by malate synthase: aceB (RE409_20755).
  (S)-Malate <=> Pyruvate. (S)-Malate + NAD+ <=> Pyruvate + CO2 + NADH + H+ (R00214, EC 1.1.1.38). Catalysed by malate dehydrogenase (oxaloacetate-decarboxylating): RE409_20790.
  Pyruvate => Oxaloacetate. ATP + Pyruvate + HCO3- <=> ADP + Orthophosphate + Oxaloacetate (R00344, EC 6.4.1.1). Catalysed by pyruvate carboxylase: pyc (RE409_08090).
  Pyruvate => Acetate. Pyruvate + Ubiquinone + H2O <=> Acetate + Ubiquinol + CO2 (R03145, EC 1.2.5.1). Catalysed by pyruvate dehydrogenase (quinone): poxB (RE409_10220).
  Acetate <=> Acetyl-CoA. Succinyl-CoA + Acetate <=> Acetyl-CoA + Succinate (R10343, EC 2.8.3.18). Catalysed by succinyl-CoA:acetate CoA-transferase: RE409_02630.
  Acetyl-CoA => Malonyl-CoA. ATP + Acetyl-CoA + HCO3- <=> ADP + Orthophosphate + Malonyl-CoA (R00742, EC 6.4.1.2). Catalysed by acetyl-CoA carboxylase, biotin carboxylase subunit: RE409_04655, RE409_12855, accC (RE409_18655); acetyl-CoA carboxylase carboxyl transferase subunit alpha: accA (RE409_20775), RE409_29935; acetyl-CoA carboxylase carboxyl transferase subunit beta: accD (RE409_20780), accD (RE409_29940); acetyl-CoA carboxylase biotin carboxyl carrier protein: RE409_04650, RE409_12860, accB (RE409_18660).
  Acetyl-CoA => alpha-Isopropylmalate. alpha-Isopropylmalate + CoA <=> Acetyl-CoA + 3-Methyl-2-oxobutanoic acid + H2O (R01213, EC 2.3.3.13). Catalysed by 2-isopropylmalate synthase: RE409_20220.
  (R)-Lactate => Pyruvate. (R)-Lactate + 2 Ferricytochrome c <=> Pyruvate + 2 Ferrocytochrome c + 2 H+ (R00197, EC 1.1.2.4). Catalysed by D-lactate dehydrogenase (cytochrome): RE409_05190.
  Oxaloacetate <=> Phosphoenolpyruvate. ATP + Oxaloacetate <=> ADP + Phosphoenolpyruvate + CO2 (R00341, EC 4.1.1.49). Catalysed by phosphoenolpyruvate carboxykinase (ATP): pckA (RE409_24235).
  Phosphoenolpyruvate => Pyruvate. Nucleoside triphosphate + Pyruvate <=> NDP + Phosphoenolpyruvate (R02320, EC 2.7.1.40). Catalysed by pyruvate kinase: pyk.
  (S)-Malate <=> Fumarate. (S)-Malate <=> Fumarate + H2O (R01082, EC 4.2.1.2). Catalysed by fumarate hydratase, class I: RE409_02940; fumarate hydratase, class II: fumC (RE409_06115).
  (S)-Malate <=> Oxaloacetate. (S)-Malate + FAD <=> Oxaloacetate + FADH2 (R01257, EC 1.1.5.4). Catalysed by malate dehydrogenase (quinone): RE409_22585.
  Acetaldehyde <=> Acetate. Acetaldehyde + NAD+ + H2O <=> Acetate + NADH + H+ (R00710, EC 1.2.1.3). Catalysed by aldehyde dehydrogenase (NAD+): RE409_05525, RE409_07345, RE409_15890.
  Ethanol <=> Acetaldehyde. Ethanol + NAD+ <=> Acetaldehyde + NADH + H+ (R00754, EC 1.1.1.1). Catalysed by S-(hydroxymethyl)glutathione dehydrogenase / alcohol dehydrogenase: RE409_28010; alcohol dehydrogenase, propanol-preferring: adhP (RE409_02300).
  (R)-S-Lactoylglutathione => (R)-Lactate. (R)-S-Lactoylglutathione + H2O <=> Glutathione + (R)-Lactate (R01736, EC 3.1.2.6). Catalysed by hydroxyacylglutathione hydrolase: RE409_18865.
  Methylglyoxal <=> (S)-Lactaldehyde. (S)-Lactaldehyde + NADP+ <=> Methylglyoxal + NADPH + H+ (R02260, EC 1.1.1.283). Catalysed by methylglyoxal/glyoxal reductase: RE409_05230, RE409_21520.
  (R)-S-Lactoylglutathione <=> Methylglyoxal. (R)-S-Lactoylglutathione <=> Glutathione + Methylglyoxal (R02530, EC 4.4.1.5). Catalysed by lactoylglutathione lyase: RE409_14020, RE409_22030, RE409_24810.

[Other genes on the map]
  RE409_10470: D-glycerate dehydrogenase [K00090; EC 1.1.1.79, 1.1.1.81, 1.1.1.215]

This pathway is Pyruvate metabolism - Peribacillus sp. R9-11.
KEGG pathway peri00620
Class: Metabolism > Carbohydrate metabolism

[Modules complete in this genome]
  Phosphate acetyltransferase-acetate kinase pathway, acetyl-CoA => acetate (M00579)
  Pyruvate oxidation, pyruvate => acetyl-CoA (M00307)
